# Flagellar assembly - Streptomyces nigra
KEGG pathway snz02040
Organism: Streptomyces nigra (Prokaryotes > Bacteria > Actinomycetota > Streptomyces)
Genes are placed on KEGG's reference pathway by orthology. The organism may not use every step.
Only part of this genome's gene assignments is listed here.
Class: Cellular Processes > Cell motility

Genes
  DC008_25265: RNA polymerase sigma factor WhiG [K02405]
